23S rRNA modification in Methylosinus trichosporium OB3b

Genome GCF_002752655.1 (Alphaproteobacteria); 5 of 12 orthologous groups present.

- RlmE, 23S rRNA U2552 (ribose-2'-O)-methylase RlmE/FtsJ (COG0293; EC 2.1.1.166): CQW49_RS20175 (WP_003609458.1, 235 aa)
- RlmH, 23S rRNA pseudoU1915 N3-methylase RlmH (COG1576; EC 2.1.1.177): CQW49_RS18285 (WP_003613772.1, 159 aa)
- RlmJ, 23S rRNA A2030 N6-methylase RlmJ (COG2961; EC 2.1.1.266): CQW49_RS02755 (WP_003612476.1, 283 aa)
- RlmN, 23S rRNA A2503 and tRNA A37 adenine C2-methylase RlmN (COG0820; EC 2.1.1.192): CQW49_RS02905 (WP_003612416.1, 386 aa)
- RluA, 23S rRNA- or tRNA-specific pseudouridine synthase RluA (COG0564; EC 5.4.99.28;EC 5.4.99.29): CQW49_RS05365 (WP_003608833.1, 365 aa), CQW49_RS15575 (WP_003610178.1, 338 aa), CQW49_RS16200 (WP_024749594.1, 234 aa)
Not found in this genome: RlmF (COG3129), RlmK (COG1092), RlmL (COG0116), RlmM (COG2933), RlhA (COG0826), MrnC (COG1939), YhaM (COG3481)
